One subsystem of Gut microbiome atlas model msp_1839, a genome-scale metabolic model of unclassified Muribaculaceae (metagenomic species pangenome msp_1839): 5 reactions.
The model file names no subsystems; reactions are grouped by the subsystem or pathway that their identifiers have in BiGG, VMH, KEGG or MetaCyc, so a group may be only a fragment of its pathway.

reaction | equation | compartment | EC | gene rule | PMID
Biotin:CoA ligase (AMP-forming) | PPi + Biotinyl-5-AMP => ATP + H+ + BIOT | cytosol | 6.2.1.11, 6.3.4.9, 6.3.4.10, 6.3.4.11, 6.3.4.15 | - | -
7,8-Diaminononanoate:carbon-dioxide cyclo-ligase | ATP + CO2 + 7-8-Diaminononanoate => ADP + Phosphate + 3 H+ + Dethiobiotin | cytosol | 6.3.3.3 | - | -
6-Carboxyhexanoyl-CoA:L-alanine C-carboxyhexanoyltransferase | L-Alanine + H+ + Pimeloyl-CoA => CoA + CO2 + 8-Amino-7-oxononanoate | cytosol | 2.3.1.47 | - | -
S-Adenosyl-L-methionine:8-amino-7-oxononanoate aminotransferase | 7-8-Diaminononanoate + S-Adenosyl-4-methylthio-2-oxobutanoate => S-Adenosyl-L-methionine + 8-Amino-7-oxononanoate | cytosol | 2.6.1.62 | - | -
Biotinyl-5'-AMP:apo-[carboxylase] ligase (AMP-forming) | Biotinyl-5-AMP + Apo-[carboxylase] => AMP + Holo-[carboxylase] | cytosol | 6.3.4.9, 6.3.4.10, 6.3.4.11, 6.3.4.15 | - | -

Subsystem: Biotin metabolism